Organism: Ruegeria pomeroyi DSS-3
Source: RPOM246200Cyc 24.0 (computationally predicted pathway/genome database)

Reactions in order:
1. 3-methyl-2-oxobutanoate + a [BCAA dehydrogenase E2 protein] N6-lipoyl-L-lysine + H+ => an [apo BCAA dehydrogenase E2 protein] N6-S-[2-methylpropanoyl]dihydrolipoyl-L-lysine + CO2 (EC 1.2.4.4)
   enzyme: branched-chain alpha-keto acid dehydrogenase subunit E2, encoded by SPO_RS11510
   follows step 3
2. an [apo BCAA dehydrogenase E2 protein] N6-S-[2-methylpropanoyl]dihydrolipoyl-L-lysine + coenzyme A => isobutanoyl-CoA + an [apo BCAA dehydrogenase E2 protein] N6-dihydrolipoyl-L-lysine (EC 2.3.1.168)
   enzyme: branched-chain alpha-keto acid dehydrogenase subunit E2, encoded by SPO_RS11510
3. an [apo BCAA dehydrogenase E2 protein] N6-dihydrolipoyl-L-lysine + NAD+ <=> a [BCAA dehydrogenase E2 protein] N6-lipoyl-L-lysine + NADH + H+ (EC 1.8.1.4)
   enzyme: dihydrolipoamide dehydrogenase, encoded by SPO_RS02725, SPO_RS11260
   enzyme: dihydrolipoyl dehydrogenase, encoded by SPO_RS01730, SPO_RS11270

Genes (5): SPO_RS11510, SPO_RS02725, SPO_RS01730, SPO_RS11260, SPO_RS11270

Pathway name: 2-oxoisovalerate decarboxylation to isobutanoyl-CoA

Identifier: PWY-5046
Synonyms: 2-oxo acid dehydrogenase complex; branched-chain α-keto acid dehydrogenase complex
Pathway class: Respiration
Evidence: computational
